L-arginine biosynthesis in Limihaloglobus sulfuriphilus

Class: Amino-acid biosynthesis. Proteins placed by automatic annotation (unreviewed entries).

Sub-pathway: N(2)-acetyl-L-ornithine from L-glutamate
Step 1 of 4: amino-acid N-acetyltransferase (EC 2.3.1.1); glutamate N-acetyltransferase (EC 2.3.1.35). Genes: argJ (SMSP2_00044, A0A1Q2MAL5)
  L-glutamate + acetyl-CoA = N-acetyl-L-glutamate + CoA + H(+) [RHEA:24292]
  N(2)-acetyl-L-ornithine + L-glutamate = N-acetyl-L-glutamate + L-ornithine [RHEA:15349]
Step 2 of 4: acetylglutamate kinase (EC 2.7.2.8). Genes: argB (SMSP2_00685, A0A1Q2MCE1)
  N-acetyl-L-glutamate + ATP = N-acetyl-L-glutamyl 5-phosphate + ADP [RHEA:14629]
Step 3 of 4: N-acetyl-gamma-glutamyl-phosphate reductase (EC 1.2.1.38). Genes: argC (SMSP2_01842, A0A1Q2MFZ0)
  N-acetyl-L-glutamate 5-semialdehyde + phosphate + NADP(+) = N-acetyl-L-glutamyl 5-phosphate + NADPH + H(+) [RHEA:21588]
Step 4 of 4: acetylornithine transaminase (EC 2.6.1.11). Genes: argD (SMSP2_00686, A0A1Q2MCC5)
  N(2)-acetyl-L-ornithine + 2-oxoglutarate = N-acetyl-L-glutamate 5-semialdehyde + L-glutamate [RHEA:18049]

Sub-pathway: carbamoyl phosphate from bicarbonate
Step 1 of 1: carbamoyl-phosphate synthase (glutamine-hydrolyzing) (EC 6.3.5.5). Genes: carA (SMSP2_00603, A0A1Q2MC73)
  hydrogencarbonate + L-glutamine + 2 ATP + H2O = carbamoyl phosphate + L-glutamate + 2 ADP + phosphate + 2 H(+) [RHEA:18633]
  L-glutamine + H2O = L-glutamate + NH4(+) [RHEA:15889]
Step 1 of 1: carbamoyl-phosphate synthase (glutamine-hydrolyzing) (EC 6.3.5.5); carbamoyl-phosphate synthase (ammonia) (EC 6.3.4.16). Genes: carB_1 (SMSP2_00602, A0A1Q2MCJ4), carB_2 (SMSP2_00933, A0A1Q2MD32)
  hydrogencarbonate + L-glutamine + 2 ATP + H2O = carbamoyl phosphate + L-glutamate + 2 ADP + phosphate + 2 H(+) [RHEA:18633]
  hydrogencarbonate + NH4(+) + 2 ATP = carbamoyl phosphate + 2 ADP + phosphate + 2 H(+) [RHEA:18029]

Sub-pathway: L-arginine from L-ornithine and carbamoyl phosphate
Step 2 of 3: argininosuccinate synthase (EC 6.3.4.5). Genes: argG (SMSP2_00396, A0A1Q2MBZ2)
  L-citrulline + L-aspartate + ATP = 2-(N(omega)-L-arginino)succinate + AMP + diphosphate + H(+) [RHEA:10932]
Step 3 of 3: argininosuccinate lyase (EC 4.3.2.1). Genes: argH1 (SMSP2_01946, A0A1Q2MFW8)
  2-(N(omega)-L-arginino)succinate = fumarate + L-arginine [RHEA:24020]
